Organism: Physcomitrium patens
Source: MapMan bin assignment (PLAZA 5.0)

Genes assigned to this bin (2):
- LOC112288707 (transcription factor HY5)
- LOC112285085 (uncharacterized LOC112285085)

MapMan bin: RNA biosynthesis > transcriptional regulation > bZIP  transcription factor superfamily > transcription factor (HY5)
Identifier: 15.5.4.3
Parent bin: RNA biosynthesis > transcriptional regulation > bZIP  transcription factor superfamily
